Oxidative phosphorylation in Mariprofundus micogutta

Class: Energy metabolism. Proteins placed by automatic annotation (unreviewed entries).

Member: cytochrome-c oxidase (EC 7.1.1.9). Genes: MMIC_P0201 (A0A1L8CK21)
  4 Fe(II)-[cytochrome c] + O2 + 8 H(+)(in) = 4 Fe(III)-[cytochrome c] + 2 H2O + 4 H(+)(out) [RHEA:11436]
Other members. Genes: MMIC_P0198 (A0A1L8CK61)
